XMP biosynthesis via de novo pathway in Clostridium oryzae

Class: Purine metabolism. Proteins placed by automatic annotation (unreviewed entries).

Sub-pathway: XMP from IMP
Step 1 of 1: IMP dehydrogenase (EC 1.1.1.205). Genes: guaB_2 (CLORY_21920, A0A1V4INY5)
  IMP + NAD(+) + H2O = XMP + NADH + H(+) [RHEA:11708]
